Pyridoxine 5'-phosphate biosynthesis in Halovulum marinum

Class: Cofactor biosynthesis. Proteins placed by automatic annotation (unreviewed entries).

Sub-pathway: pyridoxine 5'-phosphate from D-erythrose 4-phosphate
Step 4 of 5: 4-hydroxythreonine-4-phosphate dehydrogenase (EC 1.1.1.262). Genes: pdxA (GE300_09695, A0A6L5Z1E0)
  4-(phosphooxy)-L-threonine + NAD(+) = 3-amino-2-oxopropyl phosphate + CO2 + NADH [RHEA:32275]
Step 5 of 5: pyridoxine 5'-phosphate synthase (EC 2.6.99.2). Genes: pdxJ (GE300_00875, A0A6L5YUQ9)
  3-amino-2-oxopropyl phosphate + 1-deoxy-D-xylulose 5-phosphate = pyridoxine 5'-phosphate + phosphate + 2 H2O + H(+) [RHEA:15265]
